# ABC transporters - Methylobacterium fujisawaense
KEGG pathway mfuj02010
Organism: Methylobacterium fujisawaense (Prokaryotes > Bacteria > Alphaproteobacteria > Methylobacterium)
The steps and any description are KEGG's general ones. This genome's genes are matched to them by orthology.
Only part of this genome's gene assignments is listed here.
Class: Environmental Information Processing > Membrane transport

The ATP-binding cassette (ABC) transporters form one of the largest known protein families, and are widespread in bacteria, archaea, and eukaryotes. They couple ATP hydrolysis to active transport of a wide variety of substrates such as ions, sugars, lipids, sterols, peptides, proteins, and drugs. The structure of a prokaryotic ABC transporter usually consists of three components; typically two integral membrane proteins each having six transmembrane segments, two peripheral proteins that bind and hydrolyze ATP, and a periplasmic (or lipoprotein) substrate-binding protein. Many of the genes for the three components form operons as in fact observed in many bacterial and archaeal genomes. On the other hand, in a typical eukaryotic ABC transporter, the membrane spanning protein and the ATP-binding protein are fused, forming a multi-domain protein with the membrane-spanning domain (MSD) and the nucleotide-binding domain (NBD).

Interactions and regulation (reference wiring, genes placed by orthology):
- Key: -> activation, -| inhibition, => induced expression, =| repressed expression, --- binding, -+- dissociation, ..> indirect effect, -/- lost interaction, ... state change.
- Sulfate/Thiosulfate is linked to cysT (relation type not given)
- Orthophosphate is linked to the complex of pstA + pstC (relation type not given)
- Nitrate/Nitrite/Cyanate is linked to ntrB (relation type not given)
- Orthophosphoric monoester is linked to the complex of phnE + phnD (relation type not given)
- Taurine is linked to tauA (relation type not given)
- Alkanesulfonate is linked to ABC766_02370 [ssuA]/ABC766_09345 [ssuA]/ABC766_22780 [ssuA] (relation type not given)
- L-Glutamate/L-Aspartate is linked to ABC766_28545 [gltJ] (relation type not given)
- Lipopolysaccharide is linked to the complex of lptB + lptG + lptF (relation type not given)
- Heme is linked to the complex of ccmA + ccmB (relation type not given)
- Maltose/Maltodextrin is linked to ugpC (relation type not given)
- Galactose oligosaccharide/Cyclomaltodextrin/Maltodextrin is linked to ugpC (relation type not given)
- L-Valine/L-Leucine/L-Isoleucine is linked to the complex of ABC766_25815 [livG] + ABC766_25480 [livK]/ABC766_25805 [livK]/ABC766_28555 [livK] (relation type not given)
- Melibiose/Raffinose/Isomaltotriose is linked to ugpC (relation type not given)
- Mannitol/D-Sorbitol is linked to ugpC (relation type not given)
- D-Methionine is linked to ABC766_17905 [metN] (relation type not given)
- Urea is linked to the complex of ABC766_23530 [urtD] + ABC766_22705 [urtC] + urtB + urtA/ABC766_16740 [urtA] (relation type not given)
- Sucrose/Maltose/alpha,alpha-Trehalose is linked to ugpC (relation type not given)
- Cellobiose is linked to ugpC (relation type not given)
- alpha-1,5-L-Arabinobiose/alpha-1,5-L-Arabinotriose/alpha-1,5-L-Arabinotetraose is linked to ugpC (relation type not given)
- Chitobiose is linked to ugpC (relation type not given)
- Phospholipid is linked to ABC766_24795 [mlaC] (relation type not given)
- D-Glucose/D-Mannose is linked to ugpC (relation type not given)

Genes:
- ABC766_25815: branched-chain amino acid ABC transporter ATP-binding protein/permease [K01995]
- ABC766_25480: ABC transporter substrate-binding protein [K01999]
- ABC766_25805: ABC transporter substrate-binding protein [K01999]
- ABC766_28555: branched-chain amino acid ABC transporter substrate-binding protein [K01999]
- pstC (ABC766_28100): phosphate transport system permease protein [K02037]
- pstA (ABC766_28105): phosphate transport system permease protein [K02038]
- phnE (ABC766_15405): phosphonate ABC transporter, permease protein PhnE [K02042]
- phnE (ABC766_20095): phosphonate ABC transporter, permease protein PhnE [K02042]
- phnD (ABC766_15395): phosphate/phosphite/phosphonate ABC transporter substrate-binding protein [K02044]
- cysT (ABC766_03625): sulfate/thiosulfate transport system permease protein [K02046]
- ABC766_17905: ATP-binding cassette domain-containing protein [K02071]
- ccmA (ABC766_10980): heme exporter protein A [K02193; EC 7.6.2.5]
- ccmB (ABC766_10975): heme exporter protein B [K02194]
- ccmD (ABC766_12730): heme exporter protein D [K02196]
- lptB (ABC766_12065): lipopolysaccharide export system ATP-binding protein [K06861; EC 7.5.2.5]
- lptF (ABC766_06485): lipopolysaccharide export system permease protein [K07091]
- ABC766_24795: ABC transporter substrate-binding protein [K07323]
- ftsE (ABC766_25430): cell division transport system ATP-binding protein [K09812]
- ABC766_28545: amino acid ABC transporter permease [K10003]
- ugpC (ABC766_25845): multiple sugar transport system ATP-binding protein [K10112; EC 7.5.2.-]
- chvE (ABC766_06175): putative multiple sugar transport system substrate-binding protein [K10546]
- mmsB (ABC766_06185): putative multiple sugar transport system permease protein [K10547]
- mmsA (ABC766_06180): putative multiple sugar transport system ATP-binding protein [K10548; EC 7.5.2.-]
- lptG (ABC766_06490): lipopolysaccharide export system permease protein [K11720]
- urtA (ABC766_01975): urea ABC transporter substrate-binding protein [K11959]
- ABC766_16740: substrate-binding protein [K11959]
- urtB (ABC766_11870): urea ABC transporter permease subunit UrtB [K11960]
- ABC766_22705: branched-chain amino acid ABC transporter permease [K11961]
- ABC766_23530: ATP-binding cassette domain-containing protein [K11962]
- tauA (ABC766_31540): taurine transport system substrate-binding protein [K15551]
- ABC766_02370: sulfonate ABC transporter substrate-binding protein [K15553]
- ABC766_09345: ABC transporter substrate-binding protein [K15553]
- ABC766_22780: aliphatic sulfonate ABC transporter substrate-binding protein [K15553]
- ntrB (ABC766_15710): nitrate/nitrite transport system permease protein [K15577]
